# Lrrc14
Organism: Rattus norvegicus (translated from human by orthology)
Identifier: A0A0G2JUP6

Regulation collected from pathway and interaction resources:
Binding partners, no direction known: Cul2 [HINT, IntAct; PMID 21145461, 33961781]